Organism: Ceraceosorus guamensis. Proteins placed by automatic annotation (unreviewed entries).

Sub-pathway: XMP from IMP
Step 1 of 1: IMP dehydrogenase (EC 1.1.1.205). Genes: IE81DRAFT_315739 (A0A316VTY0)
  IMP + NAD(+) + H2O = XMP + NADH + H(+) [RHEA:11708]

Pathway: XMP biosynthesis via de novo pathway (purine metabolism) in Ceraceosorus guamensis.
